Two-component system - Brevundimonas vesicularis
KEGG pathway bvc02020
Organism: Brevundimonas vesicularis (Prokaryotes > Bacteria > Alphaproteobacteria > Brevundimonas)
Projected from a reference pathway through KEGG orthologs, so not all of it need apply to this organism.
Class: Environmental Information Processing > Signal transduction

Two-component signal transduction systems enable bacteria to sense, respond, and adapt to changes in their environment or in their intracellular state. Each two-component system consists of a sensor protein-histidine kinase (HK) and a response regulator (RR). In the prototypical two-component pathway, the sensor HK phosphorylates its own conserved His residue in response to a signal(s) in the environment. Subsequently, the phosphoryl group of HK is transferred onto a specific Asp residue on the RR. The activated RR can then effect changes in cellular physiology, often by regulating gene expression. Two-component pathways thus often enable cells to sense and respond to stimuli by inducing changes in transcription.

[Interactions and regulation (reference wiring, genes placed by orthology)]
- Orthophosphate is linked to CEP68_13625 [phoR] (relation type not given).
- CEP68_13625 [phoR] activates phoB by phosphorylation.
- Potassium cation is linked to CEP68_03380 [envZ] (relation type not given).
- CEP68_03380 [envZ] activates CEP68_03375 [ompR] by phosphorylation.
- Potassium cation activates CEP68_16010 [kdpD].
- CEP68_16010 [kdpD] activates CEP68_16015 [kdpE] by phosphorylation.
- CEP68_16015 [kdpE] induces expression of CEP68_15990 [kdpA], kdpB and CEP68_16005 [kdpC].
- CEP68_12565 [tctE] activates CEP68_12570 [tctD] by phosphorylation.
- glnD activates CEP68_16750 [glnB].
- Nitrogen is linked to CEP68_16100 [ntrY] (relation type not given).
- CEP68_16100 [ntrY] activates CEP68_16105 [ntrX] by phosphorylation.
- Succinate/(S)-Malate/L-Aspartate is linked to CEP68_00705 [dctB] (relation type not given).
- CEP68_00705 [dctB] activates CEP68_00710 [dctD] by phosphorylation.
- CEP68_00710 [dctD] induces expression of CEP68_00700 [dctA].
- CEP68_05995 [chvG] activates CEP68_06000 [chvI] by phosphorylation.
- The complex of CEP68_10860 [cheA] + CEP68_04130 [mcp] group (CEP68_04130 [mcp], CEP68_10245 [mcp], CEP68_11940 [mcp], CEP68_10845 [mcp], CEP68_12555 [mcp], CEP68_12760 [mcp]) + CEP68_10865 [cheW] activates CEP68_10530 [cheY] group (CEP68_10530 [cheY], CEP68_10855 [cheY], CEP68_10880 [cheY], CEP68_12970 [cheY]) and CEP68_10875 [cheB] by phosphorylation.
- CEP68_10875 [cheB] inhibits CEP68_04130 [mcp] group by demethylation.
- CEP68_10525 [cheR]/CEP68_10870 [cheR] activates CEP68_04130 [mcp] group by methylation.
- CEP68_11865 [divJ] activates CEP68_14270 [pleD] and CEP68_14265 [divK] by phosphorylation.
- CEP68_14265 [divK] activates CEP68_04370 [pleC].
- CEP68_14265 [divK] indirectly inhibits CEP68_10520 [cckA].
- CEP68_10520 [cckA] activates CEP68_10535 [chpT] by phosphorylation.
- CEP68_10535 [chpT] inhibits CEP68_05150 [cpdR] by phosphorylation.
- CEP68_10535 [chpT] activates CEP68_11895 [ctrA] by phosphorylation.
- CEP68_04370 [pleC] activates CEP68_14270 [pleD] by phosphorylation.
- CEP68_14270 [pleD] is linked to 3',5'-Cyclic diGMP (relation type not given).
- CEP68_00660 [regB]/CEP68_10335 [regB] activates CEP68_00655 [regA]/CEP68_10340 [regA] by phosphorylation.
- CEP68_00655 [regA]/CEP68_10340 [regA] induces expression of CEP68_10375 [CYC]/CEP68_14685 [CYC], petA, CEP68_02960 [CYTB], CEP68_02955 [CYC1], CEP68_03065 [cydA], cydB and CEP68_03055 [cydX].

[Genes]
- CEP68_13625: PAS domain-containing protein [K07636; EC 2.7.13.3]
- phoB (CEP68_13650): phosphate regulon transcriptional regulatory protein PhoB [K07657]
- CEP68_03935: alkaline phosphatase [K01113; EC 3.1.3.1]
- CEP68_12655: alkaline phosphatase [K01113; EC 3.1.3.1]
- CEP68_10170: phosphate ABC transporter substrate-binding protein [K02040]
- CEP68_06765: phosphatase PAP2 family protein [K09474; EC 3.1.3.2]
- CEP68_12660: phosphatase PAP2 family protein [K09474; EC 3.1.3.2]
- CEP68_03380: sensor histidine kinase [K07638; EC 2.7.13.3]
- CEP68_03375: DNA-binding response regulator [K07659]
- CEP68_04825: PDZ domain-containing protein [K04771; EC 3.4.21.107]
- CEP68_07330: serine protease [K04771; EC 3.4.21.107]
- CEP68_07155: copper-binding protein [K07810]
- CEP68_07145: efflux RND transporter periplasmic adaptor subunit [K07798]
- CEP68_07150: CusA/CzcA family heavy metal efflux RND transporter [K07787]
- CEP68_02775: flagellin [K02406]
- CEP68_02785: flagellin [K02406]
- CEP68_02790: flagellin [K02406]
- CEP68_02795: flagellin [K02406]
- CEP68_02800: flagellin [K02406]
- motA (CEP68_10605): flagellar motor stator protein MotA [K02556]
- CEP68_16010: sensor histidine kinase KdpD [K07646; EC 2.7.13.3]
- CEP68_16015: DNA-binding response regulator [K07667]
- CEP68_15990: potassium-transporting ATPase subunit KdpA [K01546]
- kdpB (CEP68_15995): K(+)-transporting ATPase subunit B [K01547; EC 7.2.2.6]
- CEP68_16005: K(+)-transporting ATPase subunit C [K01548]
- CEP68_12565: sensor histidine kinase [K07649; EC 2.7.13.3]
- CEP68_12570: DNA-binding response regulator [K07774]
- CEP68_16895: heme A synthase [K02259; EC 1.17.99.9]
- CEP68_10660: chromosomal replication initiator protein DnaA [K02313]
- CEP68_06600: DUF2156 domain-containing protein [K14205; EC 2.3.2.3]
- CEP68_05995: HAMP domain-containing protein [K14980; EC 2.7.13.3]
- CEP68_06000: DNA-binding response regulator [K14981]
- CEP68_16145: D-alanyl-D-alanine carboxypeptidase [K07260; EC 3.4.17.14]
- CEP68_04995: CoA ester lyase [K01644; EC 4.1.3.34]
- CEP68_10445: molecular chaperone [K07346]
- CEP68_09610: hypothetical protein [K07346]
- CEP68_10450: hypothetical protein [K07347]
- CEP68_09605: hypothetical protein [K07347]
- CEP68_05880: Flp family type IVb pilin [K02651]
- CEP68_08315: Flp family type IVb pilin [K02651]
- cpaB (CEP68_05870): Flp pilus assembly protein CpaB [K02279]
- CEP68_05865: type II and III secretion system protein family protein [K02280]
- CEP68_05855: pilus assembly protein CpaE [K02282]
- CEP68_05850: CpaF family protein [K02283; EC 7.4.2.8]
- CEP68_05845: secretion protein F [K12510]
- CEP68_05840: type II secretion system F family protein [K12511]
- CEP68_09630: hypothetical protein [K27080]
- glnD (CEP68_08360): [protein-PII] uridylyltransferase [K00990; EC 2.7.7.59]
- CEP68_16750: P-II family nitrogen regulator [K04751]
- glnA (CEP68_16745): type I glutamate--ammonia ligase [K01915; EC 6.3.1.2]
- CEP68_16100: PAS domain-containing sensor histidine kinase [K13598; EC 2.7.13.3]
- CEP68_16105: sigma-54-dependent Fis family transcriptional regulator [K13599]
- CEP68_04390: acetyl-CoA C-acyltransferase [K00626; EC 2.3.1.9]
- CEP68_04435: enoyl-CoA hydratase [K00626; EC 2.3.1.9]
- CEP68_04455: acetyl-CoA C-acyltransferase [K00626; EC 2.3.1.9]
- CEP68_05370: acetyl-CoA C-acyltransferase [K00626; EC 2.3.1.9]
- CEP68_06735: acetyl-CoA acetyltransferase [K00626; EC 2.3.1.9]
- CEP68_09190: acetyl-CoA C-acyltransferase [K00626; EC 2.3.1.9]
- CEP68_09915: acetyl-CoA C-acetyltransferase [K00626; EC 2.3.1.9]
- CEP68_00705: sensor histidine kinase [K10125; EC 2.7.13.3]
- CEP68_00710: sigma-54-dependent Fis family transcriptional regulator [K10126]
- CEP68_00700: dicarboxylate/amino acid:cation symporter [K11103]
- rpoN (CEP68_11330): RNA polymerase sigma-54 factor [K03092]
- CEP68_10525: protein-glutamate O-methyltransferase CheR [K00575; EC 2.1.1.80]
- CEP68_10870: chemotaxis protein [K00575; EC 2.1.1.80]
- CEP68_04130: HAMP domain-containing protein [K03406]
- CEP68_10245: PAS domain S-box protein [K03406]
- CEP68_11940: PAS domain S-box protein [K03406]
- CEP68_10845: HAMP domain-containing protein [K03406]
- CEP68_12555: HAMP domain-containing protein [K03406]
- CEP68_12760: PAS domain S-box protein [K03406]
- CEP68_10865: chemotaxis protein CheW [K03408]
- CEP68_10860: chemotaxis protein CheA [K03407; EC 2.7.13.3]
- CEP68_10530: response regulator [K03413]
- CEP68_10855: response regulator [K03413]
- CEP68_10880: response regulator [K03413]
- CEP68_12970: response regulator [K03413]
- CEP68_10875: chemotaxis response regulator protein-glutamate methylesterase [K03412; EC 3.1.1.61, 3.5.1.44]
- CEP68_10775: histidine kinase [K11354; EC 2.7.13.3]
- CEP68_04370: PAS domain S-box protein [K07716; EC 2.7.13.3]
- CEP68_14270: PleD family two-component system response regulator [K02488; EC 2.7.7.65]
- CEP68_11865: sensor histidine kinase [K11357; EC 2.7.13.3]
- CEP68_14265: response regulator [K11443]
- CEP68_10520: hybrid sensor histidine kinase/response regulator [K13587; EC 2.7.13.3]
- CEP68_10535: histidine phosphotransferase [K13588]
- CEP68_11895: DNA-binding response regulator [K13584]
- CEP68_05150: response regulator [K13589]
- fixJ (CEP68_10830): DNA-binding response regulator [K14987]
- CEP68_03315: sigma-54-dependent Fis family transcriptional regulator [K10943]
- CEP68_00660: sensor histidine kinase [K15011; EC 2.7.13.3]
- CEP68_10335: sensor histidine kinase [K15011; EC 2.7.13.3]
- CEP68_00655: DNA-binding response regulator [K15012]
- CEP68_10340: two-component system response regulator [K15012]
- petA (CEP68_02965): ubiquinol-cytochrome c reductase iron-sulfur subunit [K00411; EC 7.1.1.8]
- CEP68_02960: cytochrome b [K00412]
- CEP68_02955: cytochrome c1 [K00413]
- CEP68_10375: cytochrome c family protein [K08738]
- CEP68_14685: cytochrome c family protein [K08738]
- CEP68_03065: cytochrome d terminal oxidase subunit 1 [K00425; EC 7.1.1.7]
- cydB (CEP68_03060): cytochrome d ubiquinol oxidase subunit II [K00426; EC 7.1.1.7]
- CEP68_03055: cytochrome bd-I oxidase subunit CydX [K00424; EC 7.1.1.7]
- CEP68_14165: type I secretion protein TolC [K12340]
- CEP68_06455: polysaccharide export protein [K01991]
- CEP68_11290: polysaccharide export protein [K01991]
- CEP68_01000: low molecular weight phosphotyrosine protein phosphatase [K25307; EC 3.1.3.48]
- CEP68_00850: glycosyl hydrolase [K01179; EC 3.2.1.4]
- CEP68_01800: DUF4880 domain-containing protein [K07165]
- CEP68_03090: DUF4880 domain-containing protein [K07165]
- CEP68_12875: DUF4880 domain-containing protein [K07165]
- CEP68_13915: response regulator receiver protein [K20974; EC 2.7.13.3]
- CEP68_07320: hybrid sensor histidine kinase/response regulator [K20974; EC 2.7.13.3]
- CEP68_09485: hypothetical protein [K20974; EC 2.7.13.3]
- CEP68_15230: hybrid sensor histidine kinase/response regulator [K20974; EC 2.7.13.3]
- CEP68_11735: PAS domain S-box protein [K20974; EC 2.7.13.3]
- CEP68_01105: hybrid sensor histidine kinase/response regulator [K20974; EC 2.7.13.3]
